AGORA2 Clostridium saccharogumia DSM 17460: Thiamine metabolism
Organism: Clostridium saccharogumia DSM 17460
7 reactions and 6 genes.

1. 4-amino-5-hydroxymethyl-2-methylpyrimidine synthetase (AHMMPS)
   5-amino-1-(5-phospho-D-ribosyl)imidazole + H2O → 4-Amino-5-hydroxymethyl-2-methylpyrimidine + glycolaldehyde + 0.5 O2 + phosphate  (cytosol)
   Genes: g.240337.CDS.367

2. hydroxymethylpyrimidine kinase (ATP) (HMPK1), EC 2.7.1.49
   4-Amino-5-hydroxymethyl-2-methylpyrimidine + ATP → 4-Amino-2-methyl-5-phosphomethylpyrimidine + ADP + H+  (cytosol)
   Genes: g.240337.CDS.678

3. phosphomethylpyrimidine kinase (PMPK), EC 2.7.4.7
   4-Amino-2-methyl-5-phosphomethylpyrimidine + ATP → 2-Methyl-4-amino-5-hydroxymethylpyrimidine diphosphate + ADP  (cytosol)
   Genes: g.240337.CDS.678

4. thiazole phosphate synthesis (THZPSN)
   ATP + L-cysteine + 1-deoxy-D-xylulose 5-phosphate + L-tyrosine → 4-Hydroxy-benzyl alcohol + 4-Methyl-5-(2-phosphoethyl)-thiazole + L-alanine + AMP + CO2 + H2O + H+ + Diphosphate  (cytosol)
   Genes: unknown genes and g.240337.CDS.570 and unknown genes

5. Thiamin Pyrophosphokinase (Ec 2.7.6.2) (TMDPK)
   ATP + Thiamin → AMP + H+ + Thiamine diphosphate  (cytosol)
   Genes: g.240337.CDS.2191

6. thiaminase (TMN), EC 3.5.99.2
   H2O + Thiamin → 4-Amino-5-hydroxymethyl-2-methylpyrimidine + 4-Methyl-5-(2-hydroxyethyl)-thiazole + H+  (cytosol)
   Genes: g.240337.CDS.1698

7. hydroxyethylthiazole kinase (HETZK), EC 2.7.1.50
   4-Methyl-5-(2-hydroxyethyl)-thiazole + ATP → 4-Methyl-5-(2-phosphoethyl)-thiazole + ADP + H+  (cytosol)
   Genes: g.240337.CDS.515

Genes: g.240337.CDS.367, g.240337.CDS.515, g.240337.CDS.678, g.240337.CDS.570, g.240337.CDS.2191, g.240337.CDS.1698